L-glutamate biosynthesis via GLT pathway in Hyaloscypha hepaticicola

Class: Amino-acid biosynthesis. Proteins placed by automatic annotation (unreviewed entries).

Sub-pathway: L-glutamate from 2-oxoglutarate and L-glutamine (NAD(+) route)
Step 1 of 1: glutamate synthase (NADH) (EC 1.4.1.14). Genes: NA56DRAFT_411051 (A0A2J6PIW1)
  2 L-glutamate + NAD(+) = L-glutamine + 2-oxoglutarate + NADH + H(+) [RHEA:13753]
